Organism: Gelidibacter salicanalis. Proteins placed by automatic annotation (unreviewed entries).

Sub-pathway: 1-deoxy-D-xylulose 5-phosphate from D-glyceraldehyde 3-phosphate and pyruvate
Step 1 of 1: 1-deoxy-D-xylulose-5-phosphate synthase (EC 2.2.1.7). Genes: dxs (ES711_06590, A0A5C7AIN7)
  D-glyceraldehyde 3-phosphate + pyruvate + H(+) = 1-deoxy-D-xylulose 5-phosphate + CO2 [RHEA:12605]

Pathway: 1-deoxy-D-xylulose 5-phosphate biosynthesis (metabolic intermediate biosynthesis) in Gelidibacter salicanalis.
